Dimethylallyl diphosphate biosynthesis in Nitrospina gracilis 3/211

Class: Isoprenoid biosynthesis. Proteins placed by automatic annotation (unreviewed entries).

Sub-pathway: dimethylallyl diphosphate from (2E)-4-hydroxy-3-methylbutenyl diphosphate
Step 1 of 1: 4-hydroxy-3-methylbut-2-enyl diphosphate reductase (EC 1.17.7.4). Genes: ispH (NITGR_1010003, M1YUM3)
  dimethylallyl diphosphate + 2 oxidized [2Fe-2S]-[ferredoxin] + H2O = (2E)-4-hydroxy-3-methylbut-2-enyl diphosphate + 2 reduced [2Fe-2S]-[ferredoxin] + 2 H(+) [RHEA:24825]
  isopentenyl diphosphate + 2 oxidized [2Fe-2S]-[ferredoxin] + H2O = (2E)-4-hydroxy-3-methylbut-2-enyl diphosphate + 2 reduced [2Fe-2S]-[ferredoxin] + 2 H(+) [RHEA:24488]
